A KEGG organism pathway
Organism: Vallitalea pronyensis (Prokaryotes > Bacteria > Clostridia > Vallitalea)
Projected from a reference pathway through KEGG orthologs, so not all of it need apply to this organism.

[Reactions]
  Phenol => 4-Hydroxybenzoate. 4-Hydroxybenzoate <=> Phenol + CO2 (R01238, EC 4.1.1.61). Catalysed by flavin prenyltransferase: HZI73_05165.
  Benzamide => Benzoate. Benzamide + H2O <=> Benzoate + Ammonia (R05590, EC 3.5.1.4). Catalysed by amidase: HZI73_16280.
  3-Hydroxy-5-oxohexanoate => 3-Hydroxy-5-oxohexanoyl-CoA. 3-Hydroxy-5-oxohexanoate + Acetyl-CoA <=> 3-Hydroxy-5-oxohexanoyl-CoA + Acetate (R07832, EC 2.8.3.8). Catalysed by acetate CoA/acetoacetate CoA-transferase alpha subunit: HZI73_02145, HZI73_18010; acetate CoA/acetoacetate CoA-transferase beta subunit: HZI73_02150, HZI73_18005.

This pathway is Aminobenzoate degradation - Vallitalea pronyensis.
KEGG pathway vpy00627
Class: Metabolism > Xenobiotics biodegradation and metabolism
